A KEGG organism pathway
Organism: Babylonia areolata (ivory shell) (Eukaryotes > Animals > other Protostomes > Mollusks)
The steps and any description are KEGG's general ones. This genome's genes are matched to them by orthology.
Only part of this genome's gene assignments is listed here.

[Reactions]
* Caffeine => 1,7-Dimethylxanthine. Caffeine + NADPH + Oxygen + H+ <=> 1,7-Dimethylxanthine + NADP+ + Formaldehyde + H2O (R07939, EC 1.14.14.1). Catalysed by cytochrome P450 family 1 subfamily A2: 143275233.
* 1-Methylxanthine => 1-Methyluric acid. 1-Methylxanthine + H2O + Oxygen <=> 1-Methyluric acid + Hydrogen peroxide (R07942, EC 1.17.3.2). Catalysed by xanthine dehydrogenase/oxidase: 143281133, 143281452, 143293041, 143294357, 143296016.
* 1,7-Dimethylxanthine <=> 1-Methylxanthine (R07943, EC 1.14.14.1). Catalysed by cytochrome P450 family 1 subfamily A2: 143275233.
* 1,7-Dimethylxanthine <=> 1,7-Dimethyluric acid (R07945, EC 1.14.14.1). Catalysed by cytochrome P450 family 1 subfamily A2: 143275233.
* 1,7-Dimethylxanthine => 1,7-Dimethyluric acid. 1,7-Dimethylxanthine + Oxygen + H2O <=> 1,7-Dimethyluric acid + Hydrogen peroxide (R07977, EC 1.17.3.2). Catalysed by xanthine dehydrogenase/oxidase: 143281133, 143281452, 143293041, 143294357, 143296016.
* Theobromine => 3,7-Dimethyluric acid. Theobromine + H2O + Oxygen <=> 3,7-Dimethyluric acid + Hydrogen peroxide (R07978, EC 1.17.3.2). Catalysed by xanthine dehydrogenase/oxidase: 143281133, 143281452, 143293041, 143294357, 143296016.
* 7-Methylxanthine => 7-Methyluric acid. 7-Methylxanthine + Oxygen + H2O <=> 7-Methyluric acid + Hydrogen peroxide (R07979, EC 1.17.3.2). Catalysed by xanthine dehydrogenase/oxidase: 143281133, 143281452, 143293041, 143294357, 143296016.

Name of this pathway: Caffeine metabolism - Babylonia areolata (ivory shell)
KEGG pathway barl00232
Class: Metabolism > Biosynthesis of other secondary metabolites
